EMBL GEMs Sandaracinus amylolyticus DSM 53668: Glycolysis / Gluconeogenesis
Organism: Sandaracinus amylolyticus DSM 53668
25 reactions and 35 genes.
The model file names no subsystems; reactions are grouped by the subsystem or pathway that their identifiers have in BiGG, VMH, KEGG or MetaCyc, so a group may be only a fragment of its pathway.

1. Alcohol dehydrogenase (ethanol, NADP), EC 1.1.1.1, 1.1.1.184, 1.1.1.2
   Ethanol + Nicotinamide adenine dinucleotide phosphate <-> Acetaldehyde + H+ + Nicotinamide adenine dinucleotide phosphate - reduced  (cytosol)
   Genes: WP_053232232.1

2. Enolase, EC 4.2.1.11
   D-Glycerate 2-phosphate <-> H2O + Phosphoenolpyruvate  (cytosol)
   Genes: WP_053234698.1

3. Pyruvate kinase, EC 2.7.1.40
   ADP + H+ + Phosphoenolpyruvate -> ATP + Pyruvate  (cytosol)
   Genes: WP_053233885.1 or WP_053238068.1

4. L-lactate dehydrogenase, EC 1.1.1.27
   L-Lactate + Nicotinamide adenine dinucleotide <-> H+ + Nicotinamide adenine dinucleotide - reduced + Pyruvate  (cytosol)
   Genes: WP_053238014.1

5. Pyruvate dehydrogenase, EC 2.3.1.12
   Coenzyme A + Nicotinamide adenine dinucleotide + Pyruvate -> Acetyl-CoA + CO2 + Nicotinamide adenine dinucleotide - reduced  (cytosol)
   Genes: WP_053232072.1 and WP_053232073.1 and WP_053232074.1 and WP_053235843.1

6. Phosphoenolpyruvate synthase, EC 2.7.9.2
   ATP + H2O + Pyruvate -> AMP + 2 H+ + Phosphoenolpyruvate + Phosphate  (cytosol)
   Genes: WP_083457591.1 or WP_083458596.1

7. Glucose-1-phosphatase, EC 3.1.3.10
   D-Glucose 1-phosphate + H2O -> D-Glucose + Phosphate  (periplasm)

8. Glycine-cleavage complex, EC 1.8.1.4
   Nicotinamide adenine dinucleotide + Dihydrolipolprotein -> H+ + Nicotinamide adenine dinucleotide - reduced + Lipoylprotein  (cytosol)
   Genes: WP_053235843.1 or (WP_053231805.1 and WP_053235061.1)

9. Hexokinase (D-glucose:ATP), EC 2.7.1.2
   ATP + D-Glucose -> ADP + D-Glucose 6-phosphate + H+  (cytosol)
   Genes: WP_053234858.1

10. Glucose-6-phosphate isomerase, EC 5.3.1.9
   D-Glucose 6-phosphate <-> D-Fructose 6-phosphate  (cytosol)
   Genes: WP_053238974.1

11. Fructose 6-phosphate aldolase, EC 4.1.2
   D-Fructose 6-phosphate <-> Dihydroxyacetone + Glyceraldehyde 3-phosphate  (cytosol)
   Genes: WP_053230531.1

12. Fructose-bisphosphate aldolase, EC 4.1.2.13
   D-Fructose 1,6-bisphosphate <-> Dihydroxyacetone phosphate + Glyceraldehyde 3-phosphate  (cytosol)
   Genes: WP_053231242.1

13. Triose-phosphate isomerase, EC 5.3.1.1
   Dihydroxyacetone phosphate <-> Glyceraldehyde 3-phosphate  (cytosol)
   Genes: WP_053234051.1 or WP_053234053.1

14. Glyceraldehyde-3-phosphate dehydrogenase, EC 1.2.1.59
   Glyceraldehyde 3-phosphate + Nicotinamide adenine dinucleotide + Phosphate <-> 3-Phospho-D-glyceroyl phosphate + H+ + Nicotinamide adenine dinucleotide - reduced  (cytosol)
   Genes: WP_053234055.1

15. Phosphoglycerate kinase, EC 2.7.2.3
   3-Phospho-D-glycerate + ATP <-> 3-Phospho-D-glyceroyl phosphate + ADP  (cytosol)
   Genes: WP_053234053.1

16. Phosphofructokinase, EC 2.7.1.11
   ATP + D-Fructose 6-phosphate -> ADP + D-Fructose 1,6-bisphosphate + H+  (cytosol)
   Genes: WP_053231709.1 or WP_053235000.1 or WP_053236824.1

17. Fructose-bisphosphatase, EC 3.1.3.11
   D-Fructose 1,6-bisphosphate + H2O -> D-Fructose 6-phosphate + Phosphate  (cytosol)
   Genes: WP_053236821.1

18. Phosphofructokinase (ppi-dependent, EC 2.7.1.90
   D-Fructose 6-phosphate + Diphosphate -> D-Fructose 1,6-bisphosphate + H+ + Phosphate  (cytosol)
   Genes: WP_053231709.1

19. Phosphoglycerate mutase, EC 5.4.2.12
   D-Glycerate 2-phosphate <-> 3-Phospho-D-glycerate  (cytosol)
   Genes: WP_053232903.1 or WP_083457377.1

20. 1,4-alpha-glucan branching enzyme (glycogen -> bglycogen), EC 2.4.1.18
   Glycogen -> Branching glycogen  (cytosol)
   Genes: WP_053231272.1 or WP_053234243.1

21. Glycogen phosphorylase, EC 2.4.1.1
   Branching glycogen + Phosphate -> D-Glucose 1-phosphate  (cytosol)
   Genes: WP_053232501.1

22. Glucose-1-phosphate adenylyltransferase, EC 2.7.7.27
   ATP + D-Glucose 1-phosphate + H+ -> ADPglucose + Diphosphate  (cytosol)
   Genes: WP_053237461.1

23. Glycogen synthase (ADPGlc), EC 2.4.1.21
   ADPglucose -> ADP + Glycogen + H+  (cytosol)
   Genes: WP_053230980.1 or WP_053237462.1 or WP_075097439.1

24. Glycogen phosphorylase
   Glycogen + Phosphate -> D-Glucose 1-phosphate  (cytosol)
   Genes: WP_053232501.1 or WP_053234243.1 or WP_083458099.1

25. Glycogen debranching enzyme (bglycogen -> glycogen), EC 2.4.1.18
   Branching glycogen -> Glycogen  (cytosol)
   Genes: WP_053231218.1

Genes: WP_053232232.1, WP_053234698.1, WP_053230531.1, WP_053231242.1, WP_053236821.1, WP_053234055.1, WP_053235843.1, WP_053231805.1, WP_053235061.1, WP_053231272.1, WP_053234243.1, WP_053232501.1, WP_083458099.1, WP_053230980.1, WP_053237462.1, WP_075097439.1, WP_053231218.1, WP_053237461.1, WP_053234858.1, WP_053238014.1, WP_053232072.1, WP_053232073.1, WP_053232074.1, WP_053231709.1, WP_053235000.1, WP_053236824.1, WP_053238974.1, WP_053234053.1, WP_053232903.1, WP_083457377.1, WP_083457591.1, WP_083458596.1, WP_053233885.1, WP_053238068.1, WP_053234051.1